4 hydroxyphenylacetate catabolism in Sedimentitalea nanhaiensis DSM 24252
Subsystem of EMBL GEMs Sedimentitalea nanhaiensis DSM 24252, a genome-scale metabolic model of Sedimentitalea nanhaiensis DSM 24252. It holds 8 reactions and 5 genes.
The model file names no subsystems; reactions are grouped by the subsystem or pathway that their identifiers have in BiGG, VMH, KEGG or MetaCyc, so a group may be only a fragment of its pathway.

1. 4 hydroxyphenylacetate 3 monooxygenase FADH2, EC 1.14.14.9
   FADH2 + O2 + 4-Hydroxyphenylacetate -> FAD + H2O + 3-4-Dihydroxyphenylacetate  (cytosol)
   Genes: WP_027264081.1

2. 3 4 dihydroxyphenylacetate 2 3 dioxygenase, EC 1.13.11.15
   O2 + 3-4-Dihydroxyphenylacetate -> H+ + 2-Hydroxy-5-carboxymethylmuconate-Semialdehyde  (cytosol)

3. 4 carboxy 2 hydroxymuconate 6 semialdehyde dehydrogenase, EC 1.2.1.60
   H2O + NAD+ + 2-Hydroxy-5-carboxymethylmuconate-Semialdehyde -> 2 H+ + NADH + 5-Carboxymethyl-2-hydroxymuconate  (cytosol)
   Genes: WP_027262251.1

4. 5 carboxymethyl 2 hydroxymuconate delta isomerase, EC 5.3.3.10
   5-Carboxymethyl-2-hydroxymuconate -> 5-Carboxy-2-oxohept-3-enedioate  (cytosol)

5. 5 carboxy 2 oxohept 3 enedioate decarboxylation
   H+ + 5-Carboxy-2-oxohept-3-enedioate -> CO2 + 2-Hydroxyhepta-2-4-dienedioate  (cytosol)
   Genes: WP_027262231.1

6. 2hh24dd hydratase
   H2O + 2-Hydroxyhepta-2-4-dienedioate -> 4-Hydroxy-2-ketopimelate  (cytosol)

7. 4h2kpi Lyase, EC 4.1.2.52
   4-Hydroxy-2-ketopimelate -> Pyruvate + Succinic semialdehyde  (cytosol)
   Genes: WP_027262832.1

8. 4 hydroxyphenylacetate 3 monooxygenase nadh, EC 1.14.14.9
   H+ + NADH + O2 + 4-Hydroxyphenylacetate -> H2O + NAD+ + 3-4-Dihydroxyphenylacetate  (cytosol)
   Genes: WP_027264081.1 or WP_027264083.1

Genes: WP_027262832.1, WP_027264081.1, WP_027262251.1, WP_027264083.1, WP_027262231.1